Organism: Vibrio mimicus. Proteins placed by automatic annotation (unreviewed entries).

Sub-pathway: glycolate from 2-phosphoglycolate
Step 1 of 1: phosphoglycolate phosphatase (EC 3.1.3.18). Genes: AL544_012190 (A0A2J9UZ32)
  2-phosphoglycolate + H2O = glycolate + phosphate [RHEA:14369]

Pathway: glycolate biosynthesis (organic acid metabolism) in Vibrio mimicus.
